# External stimuli response > pathogen > effector-triggered immunity (ETI) network > TNL-mediated effector-triggered immunity > effector receptor (NLR)

Organism: Brassica rapa
Source: MapMan bin assignment (PLAZA 5.0)

Genes assigned to this bin (98):
BraA01t02286Z, BraA01t04288Z, BraA01t04538Z, BraA01t04556Z, BraA02t05106Z, BraA02t05403Z, BraA02t05418Z, BraA02t05419Z, BraA02t05420Z, BraA02t05442Z, BraA02t05446Z, BraA02t05487Z, BraA02t06874Z, BraA02t07922Z, BraA02t07929Z, BraA02t08018Z, BraA02t08019Z, BraA02t08057Z, BraA02t08357Z, BraA02t08361Z, BraA02t08533Z, BraA02t08740Z, BraA02t08743Z, BraA03t09831Z, BraA03t09883Z,
BraA03t10199Z, BraA03t10201Z, BraA03t10209Z, BraA03t10313Z, BraA03t12147Z, BraA03t12600Z, BraA03t12619Z, BraA03t12663Z, BraA03t13633Z, BraA03t14112Z, BraA03t14278Z, BraA03t14380Z, BraA03t14383Z, BraA03t14538Z, BraA04t16311Z, BraA04t16918Z, BraA04t17102Z, BraA04t17104Z, BraA04t17129Z, BraA04t17540Z, BraA04t17974Z, BraA05t20554Z, BraA05t23061Z, BraA06t23846Z, BraA06t24381Z,
BraA06t24502Z, BraA06t27551Z, BraA07t29772Z, BraA07t30645Z, BraA07t30787Z, BraA07t31450Z, BraA07t31451Z, BraA07t31452Z, BraA07t31945Z, BraA08t33427Z, BraA08t33450Z, BraA08t33534Z, BraA08t33535Z, BraA08t34101Z, BraA08t34161Z, BraA08t34295Z, BraA08t34712Z, BraA08t35013Z, BraA09t37029Z, BraA09t37038Z, BraA09t37163Z, BraA09t37164Z, BraA09t37165Z, BraA09t37166Z, BraA09t37169Z,
BraA09t37170Z, BraA09t37177Z, BraA09t37266Z, BraA09t37390Z, BraA09t37410Z, BraA09t37504Z, BraA09t37668Z, BraA09t37750Z, BraA09t37761Z, BraA09t37766Z, BraA09t37837Z, BraA09t37838Z, BraA09t37839Z, BraA09t37840Z, BraA09t38283Z, BraA09t39555Z, BraA09t39556Z, BraA09t39920Z, BraA09t41402Z, BraA10t44142Z, BraA10t44181Z, BraA10t44216Z, BraA10t45092Z

Identifier: 26.9.2.1.1
Parent bin: External stimuli response > pathogen > effector-triggered immunity (ETI) network > TNL-mediated effector-triggered immunity
